Methylglyoxal degradation in Vanderwaltozyma polyspora DSM 70294

Class: Secondary metabolite metabolism. Proteins placed by automatic annotation (unreviewed entries).

Sub-pathway: (R)-lactate from methylglyoxal
Step 1 of 2: lactoylglutathione lyase (EC 4.4.1.5). Genes: Kpol_1060p12 (A7TK12)
  (R)-S-lactoylglutathione = methylglyoxal + glutathione [RHEA:19069]
Step 2 of 2: hydroxyacylglutathione hydrolase (EC 3.1.2.6). Genes: Kpol_526p43 (A7TLU8), Kpol_473p22 (A7TQ14)
  an S-(2-hydroxyacyl)glutathione + H2O = a 2-hydroxy carboxylate + glutathione + H(+) [RHEA:21864]
  (R)-S-lactoylglutathione + H2O = (R)-lactate + glutathione + H(+) [RHEA:25245]
